A KEGG organism pathway
Organism: Stanieria cyanosphaera (Prokaryotes > Bacteria > Cyanobacteriota > Stanieria)
Genes are placed on KEGG's reference pathway by orthology. The organism may not use every step.

Reactions:
trans,trans-Farnesyl diphosphate => Presqualene diphosphate. 2 trans,trans-Farnesyl diphosphate <=> Diphosphate + Presqualene diphosphate (R00702, EC 2.5.1.21). Catalysed by farnesyl-diphosphate farnesyltransferase: Sta7437_1688.
Presqualene diphosphate => Squalene. Presqualene diphosphate + NADPH + H+ <=> Diphosphate + Squalene + NADP+ (R02872, EC 2.5.1.21). Catalysed by farnesyl-diphosphate farnesyltransferase: Sta7437_1688.

The pathway described above: Steroid biosynthesis - Stanieria cyanosphaera
KEGG pathway scs00100
Class: Metabolism > Lipid metabolism
